A KEGG organism pathway
Organism: Streptomyces griseus (Prokaryotes > Bacteria > Actinomycetota > Streptomyces)
The steps and any description are KEGG's general ones. This genome's genes are matched to them by orthology.

Reactions
- UDP-glucose => UDP-glucuronate. UDP-glucose + H2O + 2 NAD+ <=> UDP-glucuronate + 2 NADH + 2 H+ (R00286, EC 1.1.1.22). Catalysed by UDPglucose 6-dehydrogenase: SGR_4481.
- D-Glucuronolactone <=> D-Glucarate. D-Glucuronolactone + NAD+ + 2 H2O <=> D-Glucarate + NADH + H+ (R02957, EC 1.2.1.3). Catalysed by aldehyde dehydrogenase (NAD+): SGR_2630, SGR_4071, SGR_5177, SGR_5794, SGR_6067.
- D-Glucarate <=> 5-Dehydro-4-deoxy-D-glucarate. D-Glucarate <=> 5-Dehydro-4-deoxy-D-glucarate + H2O (R02752, EC 4.2.1.40). Catalysed by glucarate dehydratase: SGR_5812.
- 5-Dehydro-4-deoxy-D-glucarate <=> 2,5-Dioxopentanoate. 5-Dehydro-4-deoxy-D-glucarate <=> 2,5-Dioxopentanoate + H2O + CO2 (R02279, EC 4.2.1.41). Catalysed by 5-dehydro-4-deoxyglucarate dehydratase: SGR_5617.
- 2,5-Dioxopentanoate <=> 2-Oxoglutarate. 2,5-Dioxopentanoate + NADP+ + H2O <=> 2-Oxoglutarate + NADPH + H+ (R00264, EC 1.2.1.26, 1.2.1.3). Catalysed by aldehyde dehydrogenase (NAD+): SGR_2630, SGR_4071, SGR_5177, SGR_5794, SGR_6067; 2,5-dioxopentanoate dehydrogenase: SGR_1630.
- D-Glucarate <=> 2-Dehydro-3-deoxy-D-glucarate. D-Glucarate <=> 2-Dehydro-3-deoxy-D-glucarate + H2O (R08056, EC 4.2.1.40). Catalysed by glucarate dehydratase: SGR_5812.
- D-Galacturonate => D-Galactaro-1,5-lactone. D-Galacturonate + NAD+ <=> D-Galactaro-1,5-lactone + NADH + H+ (R10841, EC 1.1.1.203). Catalysed by uronate dehydrogenase: SGR_5616.

The pathway described above: Ascorbate and aldarate metabolism - Streptomyces griseus
KEGG pathway sgr00053
Class: Metabolism > Carbohydrate metabolism
